biotin-carboxyl carrier protein assembly

Organism: Yersinia pestis CO92
Source: YPES214092Cyc 21.5 (computationally predicted pathway/genome database)

Identifier: PWY0-1264
Synonyms: BCCP assembly
Pathway class: Fatty Acid and Lipid Biosynthesis
Evidence: computational

Reactions in order:
1. a [biotin carboxyl-carrier protein] monomer + biotin + ATP => diphosphate + AMP + a biotinylated [BCCP monomer] (EC 6.3.4.15; BIOTINLIG-RXN)
   enzyme: biotin--protein ligase, encoded by birA (YPO3759)
2. 2 biotinylated [BCCP monomer] => a biotinylated [BCCP dimer] (RXN-7101; spontaneous)
3. a biotinylated [BCCP dimer] + hydrogen carbonate + ATP => phosphate + a carboxylated-biotinylated [BCCP dimer] + ADP + H+ (EC 6.3.4.14; BIOTIN-CARBOXYL-RXN)
   no enzyme is linked to this step in the database
   follows step 4
4. ATP + acetyl-CoA + a carboxylated-biotinylated [BCCP dimer] + H2O => malonyl-CoA + a biotinylated [BCCP dimer] + ADP + phosphate + H+ (EC 6.4.1.2; RXN0-5055)
   enzyme: acetyl-CoA carboxylase biotin carboxyl carrier protein subunit, encoded by accB (YPO3659)
   enzyme: acetyl-CoA carboxylase biotin carboxylase subunit, encoded by accC (YPO3658)
   enzyme: acetyl-CoA carboxylase carboxyltransferase subunit alpha, encoded by accA (YPO1060)
   enzyme: acetyl-CoA carboxylase subunit beta, encoded by accD (YPO2768)

Genes (5): birA, accB, accC, accA, accD
